# Amino acid metabolism > biosynthesis > serine family > non-photorespiratory serine > phosphoserine aminotransferase

Organism: Spirodela polyrhiza
Source: MapMan bin assignment (PLAZA 5.0)

Genes assigned to this bin (2):
- Spipo9G0006200
- Spipo9G0006300

Identifier: 4.1.4.1.2
Parent bin: Amino acid metabolism > biosynthesis > serine family > non-photorespiratory serine
